Inorganic Ion Transport and Metabolism in Spiroplasma diminutum CUAS 1
Subsystem of EMBL GEMs Spiroplasma diminutum CUAS 1, a genome-scale metabolic model of Spiroplasma diminutum CUAS 1. It holds 4 reactions and 2 genes.
The model file names no subsystems; reactions are grouped by the subsystem or pathway that their identifiers have in BiGG, VMH, KEGG or MetaCyc, so a group may be only a fragment of its pathway.

1. Magnesium (Mg+2) ABC transporter (ubtake, periplasm) (MG2uabcpp), EC 3.6.3.2
   ATP [cytosol] + H2O [cytosol] + Magnesium [periplasm] → ADP [cytosol] + H+ [cytosol] + Magnesium [cytosol] + Phosphate [cytosol]
   Genes: WP_020836073.1 or WP_020836415.1

2. Ammonia reversible transport (periplasm) (NH4tpp)
   Ammonium [periplasm] ⇌ Ammonium [cytosol]
   Genes: none (spontaneous)

3. Nickle (Ni+2) ABC transporter (periplasm) (NI2abcpp), EC 3.6.3.24
   ATP [cytosol] + H2O [cytosol] + Nickel [cytosol] → ADP [cytosol] + H+ [cytosol] + Phosphate [cytosol] + Nickel [periplasm]

4. Nickel transport via ABC system (uptake, periplasm) (NI2uabcpp), EC 3.6.3.24
   ATP [cytosol] + H2O [cytosol] + Nickel [periplasm] → ADP [cytosol] + H+ [cytosol] + Nickel [cytosol] + Phosphate [cytosol]
   Genes: WP_020836073.1